pyruvate decarboxylation to acetyl CoA

Organism: Anacardium occidentale
Source: CashewCyc enzyme list, placed on PMN pathways by enzyme name (computationally predicted pathway/genome database)

Identifier: PYRUVDEHYD-PWY
Synonyms: pyruvate dehydrogenase complex; acetyl-CoA biosynthesis I (pyruvate dehydrogenase complex); pyruvic acid decarboxylation to acetyl CoA; pyruvate dehydrogenase system
Pathway class: Acetyl-CoA Biosynthesis; Carboxylic Acid Degradation
Part of: superpathway of acetyl-CoA biosynthesis; superpathway of cytosolic glycolysis (plants), pyruvate dehydrogenase and TCA cycle
Linked pathways: pyruvate -> Glycolysis; acetyl-CoA -> TCA cycle
Evidence in the reference record: experimental

Summary (from the reference record of this pathway):
General Information: 2-Oxo acid dehydrogenase complexes convert 2-oxo acids to the corresponding acyl-CoA derivatives in an irreversible reaction. Five members of this family are known at present, including the pyruvate dehydrogenase complex, the 2-oxoglutarate dehydrogenase complex, the branched-chain α-keto acid dehydrogenase complex, the glycine dehydrogenase complex, and the acetoin dehydrogenase complex. The 2-oxo acid dehydrogenase complexes share a common structure. They consist of three main components, namely a 2-oxo acid dehydrogenase (E1), a dihydrolipoamide acyltransferase (E2), and dihydrolipoamide dehydrogenase (E3). Plants have two forms of pyruvate dehydrogenase complex, one in the plastid and the other in the mitochondrion. The two complexes have distinct physiological roles. The plastid pyruvate dehydrogenase complex provides the main acetyl-CoA source for de novo fatty acid biosynthesis (fatty acid biosynthesis initiation I). The mitochondrial complex provides acetyl-CoA for the TCA cycle II (plants and fungi) cycle and NADH for oxidative phosphorylation. Both complexes are feedback inhibited by acetyl-CoA and NADH. However the two complexes differ in other aspects of enzyme characteristics. The mitochondrial complex but not the plastid one is regulated by phosphorylation. The plastid complex requires higher Mg2+ concentration and more alkaline pH for maximal enzyme activity [PMID 12631264].

Reactions in order:
1. coenzyme A + a [pyruvate dehydrogenase E2 protein] N6-S-acetyldihydrolipoyl-L-lysine => acetyl-CoA + a [pyruvate dehydrogenase E2 protein] N6-dihydrolipoyl-L-lysine (EC 2.3.1.12; RXN0-1133)
   enzyme: lipoate acetyltransferase, encoded by Anaoc.0007s0525, Anaoc.0009s1265, Anaoc.0012s0134, Anaoc.1206s0008, Anaoc.0003s0622, Anaoc.0002s0595, Anaoc.0004s1031, Anaoc.0016s1552, Anaoc.0016s0686
   follows step 3
2. a [pyruvate dehydrogenase E2 protein] N6-dihydrolipoyl-L-lysine + NAD+ => a [pyruvate dehydrogenase E2 protein] N6-lipoyl-L-lysine + NADH + H+ (EC 1.8.1.4; RXN0-1132)
   enzyme: dihydrolipoamide dehydrogenase, encoded by Anaoc.0008s0142, Anaoc.0008s0055
3. pyruvate + a [pyruvate dehydrogenase E2 protein] N6-lipoyl-L-lysine + H+ => a [pyruvate dehydrogenase E2 protein] N6-S-acetyldihydrolipoyl-L-lysine + CO2 (EC 1.2.4.1; RXN0-1134)
   enzyme: pyruvate:[dihydrolipoyllysine-residue acetyltransferase]-lipoyllysine 2-oxidoreductase, encoded by Anaoc.0003s0185, Anaoc.0007s1486, Anaoc.0002s0838, Anaoc.0003s0741, Anaoc.0002s0490, Anaoc.0002s1818, Anaoc.0004s2314, Anaoc.0006s1659, Anaoc.0916s0010, Anaoc.0016s0147, Anaoc.0599s0023, Anaoc.0596s0029, Anaoc.0015s0251

Genes (24): Anaoc.0007s0525, Anaoc.0009s1265, Anaoc.0012s0134, Anaoc.1206s0008, Anaoc.0003s0622, Anaoc.0002s0595, Anaoc.0004s1031, Anaoc.0016s1552, Anaoc.0016s0686, Anaoc.0008s0142, Anaoc.0008s0055, Anaoc.0003s0185, Anaoc.0007s1486, Anaoc.0002s0838, Anaoc.0003s0741, Anaoc.0002s0490, Anaoc.0002s1818, Anaoc.0004s2314, Anaoc.0006s1659, Anaoc.0916s0010, Anaoc.0016s0147, Anaoc.0599s0023, Anaoc.0596s0029, Anaoc.0015s0251
